Bbx
Organism: Mus musculus (translated from human by orthology)
Evidence: text mining, prediction, high-throughput screens or automatic expansion of pathway diagrams; not curated as such by hand
Identifier: Q8VBW5
Protein name: HMG box transcription factor BBX

Text-mined or predicted regulation:
- Ar (Androgen receptor) regulates transcription of Bbx [HTRIdb, ReMap, DoRothEA confidence D; PMID 20610535]
- Bbx (HMG box transcription factor BBX) induces transcription of Bbx [ExTRI; PMID 23624715]
- Transcription factors without a cited paper, each regulates transcription of Bbx: Ahr, Arnt, Batf, Cebpb, Eomes, Erg, Foxa2, Foxo1, Gata1, Gata2, Gtf2b, Hoxb13, Irf3, Irf4, Junb, Mafb, Maff, Mafg, Mafk, Meis1, Mybl2, Nanog, Ncoa3, Pdx1, Runx1, Runx2, Runx3, Smad1, Sox10, Sox11, Sox2, Spi1, Tcf7, Terf1, Yy1, Zfp384 [ReMap, DoRothEA confidence D]; Arid2, Kmt2a [ARACNe-GTEx, ReMap, DoRothEA confidence C]; Cebpa, Ctcf, Fos [PAZAR, ReMap, DoRothEA confidence B]; Egr1, Esr1, Ets1, Gata3, Hnf4a, Stat1, Tfap2c [PAZAR, DoRothEA confidence D]; Foxp1, Pou4f2 [JASPAR, ReMap, DoRothEA confidence C]; Mitf [ARACNe-GTEx, PAZAR, DoRothEA confidence D]; Onecut1 [HOCOMOCO, JASPAR, ReMap, DoRothEA confidence C]